A KEGG organism pathway
Organism: Pseudomonas alloputida (Prokaryotes > Bacteria > other Gammaproteobacteria > Pseudomonas)
Genes are placed on KEGG's reference pathway by orthology. The organism may not use every step.

[Reactions]
- Succinate + Quinone => Fumarate + Hydroquinone. Quinone + Succinate <=> Hydroquinone + Fumarate (R02164, EC 1.3.5.1). Catalysed by succinate dehydrogenase flavoprotein subunit: sdhA (LU682_009155); succinate dehydrogenase iron-sulfur subunit: LU682_009160; succinate dehydrogenase cytochrome b subunit: sdhC (LU682_009145); succinate dehydrogenase membrane anchor subunit: sdhD (LU682_009150).
- Ubiquinone + NADH + H+ => Ubiquinol + NAD+. Ubiquinone + NADH + H+ + 4 H+ <=> Ubiquinol + NAD+ + 4 H+ (R11945, EC 7.1.1.2). Catalysed by NADH-quinone oxidoreductase subunit A: LU682_009515; NADH-quinone oxidoreductase subunit B: LU682_009510; NADH-quinone oxidoreductase subunit E: nuoE (LU682_009500); NADH-quinone oxidoreductase subunit F: nuoF (LU682_009495); NADH-quinone oxidoreductase subunit G: nuoG (LU682_009490); NADH-quinone oxidoreductase subunit H: nuoH (LU682_009485); NADH-quinone oxidoreductase subunit I: nuoI (LU682_009480); NADH-quinone oxidoreductase subunit J: nuoJ (LU682_009475); NADH-quinone oxidoreductase subunit K: nuoK (LU682_009470); NADH-quinone oxidoreductase subunit L: nuoL (LU682_009465); NADH-quinone oxidoreductase subunit M: nuoM (LU682_009460); NADH-quinone oxidoreductase subunit N: nuoN (LU682_009455); NADH-quinone oxidoreductase subunit C/D: nuoC (LU682_009505).

[Other genes on the map]
- LU682_003365: NAD(P)/FAD-dependent oxidoreductase [K03885; EC 1.6.5.9]
- LU682_016300: NAD(P)/FAD-dependent oxidoreductase [K03885; EC 1.6.5.9]
- petA (LU682_024800): ubiquinol-cytochrome c reductase iron-sulfur subunit [K00411; EC 7.1.1.8]
- LU682_024795: cytochrome bc complex cytochrome b subunit [K00412]
- LU682_024790: cytochrome c1 [K00413]
- cyoE (LU682_000335): heme o synthase [K02257; EC 2.5.1.141]
- cyoE (LU682_004385): heme o synthase [K02257; EC 2.5.1.141]
- cyoD (LU682_004380): cytochrome o ubiquinol oxidase subunit IV [K02300]
- LU682_000310: cytochrome c oxidase subunit 3 [K02276; EC 7.1.1.9]
- ctaD (LU682_000300): cytochrome c oxidase subunit I [K02274; EC 7.1.1.9]
- coxB (LU682_000295): cytochrome c oxidase subunit II [K02275; EC 7.1.1.9]
- LU682_000305: cytochrome c oxidase assembly protein [K02258]
- LU682_000330: COX15/CtaA family protein [K02259; EC 1.17.99.9]
- ccoN (LU682_008815): cytochrome-c oxidase, cbb3-type subunit I [K00404; EC 7.1.1.9]
- ccoN (LU682_008835): cytochrome-c oxidase, cbb3-type subunit I [K00404; EC 7.1.1.9]
- ccoO (LU682_008810): cytochrome-c oxidase, cbb3-type subunit II [K00405]
- ccoO (LU682_008830): cytochrome-c oxidase, cbb3-type subunit II [K00405]
- LU682_008805: CcoQ/FixQ family Cbb3-type cytochrome c oxidase assembly chaperone [K00407]
- LU682_008825: cbb3-type cytochrome c oxidase subunit 3 [K00407]
- ccoP (LU682_008800): cytochrome-c oxidase, cbb3-type subunit III [K00406]
- ccoP (LU682_008820): cytochrome-c oxidase, cbb3-type subunit III [K00406]
- cyoC (LU682_004375): cytochrome o ubiquinol oxidase subunit III [K02299]
- cyoB (LU682_004370): cytochrome o ubiquinol oxidase subunit I [K02298; EC 7.1.1.3]
- cyoA (LU682_004365): ubiquinol oxidase subunit II [K02297; EC 7.1.1.3]
- LU682_025350: cytochrome ubiquinol oxidase subunit I [K00425; EC 7.1.1.7]
- cydB (LU682_025345): cytochrome d ubiquinol oxidase subunit II [K00426; EC 7.1.1.7]
- LU682_010445: c-type cytochrome [K08738]
- atpA (LU682_029695): F0F1 ATP synthase subunit alpha [K02111; EC 7.1.2.2, 7.2.2.1]
- atpD (LU682_029685): F0F1 ATP synthase subunit beta [K02112; EC 7.1.2.2, 7.2.2.1]
- atpG (LU682_029690): F0F1 ATP synthase subunit gamma [K02115]
- LU682_029700: F0F1 ATP synthase subunit delta [K02113]
- LU682_029680: F0F1 ATP synthase subunit epsilon [K02114]
- atpB (LU682_029715): F0F1 ATP synthase subunit A [K02108]
- LU682_029705: F0F1 ATP synthase subunit B [K02109]
- atpE (LU682_029710): F0F1 ATP synthase subunit C [K02110]
- ppa (LU682_002865): inorganic diphosphatase [K01507; EC 3.6.1.1]
- ppk1 (LU682_028345): polyphosphate kinase 1 [K00937; EC 2.7.4.1]
- ppk2 (LU682_003855): polyphosphate kinase 2 [K22468; EC 2.7.4.34]

The pathway described above: Oxidative phosphorylation - Pseudomonas alloputida
KEGG pathway pald00190
Class: Metabolism > Energy metabolism

[Modules complete in this genome]
- Cytochrome c oxidase, cbb3-type (M00156)
- NADH:quinone oxidoreductase, prokaryotes (M00144)
- Succinate dehydrogenase, prokaryotes (M00149)
- Cytochrome bc1 complex respiratory unit (M00151)
- Cytochrome c oxidase, prokaryotes (M00155)
- Cytochrome o ubiquinol oxidase (M00417)
- F-type ATPase, prokaryotes and chloroplasts (M00157)
